Urea degradation in Photobacterium lutimaris

Class: Nitrogen metabolism. Proteins placed by automatic annotation (unreviewed entries).

Sub-pathway: CO(2) and NH(3) from urea (urease route)
Step 1 of 1: urease (EC 3.5.1.5). Genes: ureB (C9I99_00525, A0A2T3J2L7), ureA (C9I99_00520, A0A2T3J2M4), ureC (C9I99_00530, A0A2T3J2N4)
  urea + 2 H2O + H(+) = hydrogencarbonate + 2 NH4(+) [RHEA:20557]
